D-glycero-D-manno-heptose 7-phosphate biosynthesis in Amantichitinum ursilacus

Class: Carbohydrate biosynthesis. Proteins placed by automatic annotation (unreviewed entries).

Sub-pathway: D-glycero-alpha-D-manno-heptose 7-phosphate and D-glycero-beta-D-manno-heptose 7-phosphate from sedoheptulose 7-phosphate
Step 1 of 1: D-sedoheptulose-7-phosphate isomerase (EC 5.3.1.28). Genes: gmhA_1 (WG78_09905, A0A0N0GP25), gmhA_2 (WG78_16005, A0A0N0XHH8)
  2 D-sedoheptulose 7-phosphate = D-glycero-alpha-D-manno-heptose 7-phosphate + D-glycero-beta-D-manno-heptose 7-phosphate [RHEA:27489]
